# Ubiquinone and other terpenoid-quinone biosynthesis - Paragemmobacter aquarius
KEGG pathway geh00130
Organism: Paragemmobacter aquarius (Prokaryotes > Bacteria > Alphaproteobacteria > Paragemmobacter)
Genes are placed on KEGG's reference pathway by orthology. The organism may not use every step.
Class: Metabolism > Metabolism of cofactors and vitamins

Ubiquinone (UQ), also called coenzyme Q, and plastoquinone (PQ) are electron carriers in oxidative phosphorylation and photosynthesis, respectively. The quinoid nucleus of ubiquinone is derived from the shikimate pathway; 4-hydroxybenzoate is directly formed from chorismate in bacteria, while it can be formed from either chorismate or tyrosine in yeast. The following biosynthesis of terpenoid moiety involves reactions of prenylation, decarboxylation, and three hydroxylations alternating with three methylations. The order of these reactions are somewhat different between bacteria and yeast. Phylloquinone (vitamin K1), menaquinone (vitamin K2), and tocopherol (vitamin E) are fat-soluble vitamins. Phylloquinone is a compound present in all photosynthetic plants serving as a cofactor for photosystem I-mediated electron transport. Menaquinone is an obligatory component of the electron-transfer pathway in bacteria.

## Ubiquinone biosynthesis, prokaryotes, chorismate (+ polyprenyl-PP) => ubiquinol (module M00117, partly present)
Step 1: Chorismate <=> 4-Hydroxybenzoate. Reaction R01302. No gene is listed for this step.
Step 2: 4-Hydroxybenzoate + all-trans-Polyprenyl diphosphate => 4-Hydroxy-3-polyprenylbenzoate. all-trans-Polyprenyl diphosphate + 4-Hydroxybenzoate <=> 4-Hydroxy-3-polyprenylbenzoate + Diphosphate (R05000, EC 2.5.1.39). Catalysed by 4-hydroxybenzoate polyprenyltransferase: ubiA (HYN69_02420).
Step 3: 4-Hydroxy-3-polyprenylbenzoate => 2-Polyprenylphenol. Reaction R04985. No gene is listed for this step.
Step 4: 2-Polyprenylphenol => 2-Polyprenyl-6-hydroxyphenol. Reaction R08768. No gene is listed for this step.
Step 5: 2-Polyprenyl-6-hydroxyphenol => 2-Polyprenyl-6-methoxyphenol. 2-Polyprenyl-6-hydroxyphenol + S-Adenosyl-L-methionine <=> 2-Polyprenyl-6-methoxyphenol + S-Adenosyl-L-homocysteine (R08769, EC 2.1.1.222). Catalysed by 2-polyprenyl-6-hydroxyphenyl methylase / 3-demethylubiquinone-9 3-methyltransferase: HYN69_16705.
Step 6: 2-Polyprenyl-6-methoxyphenol => 2-Methoxy-6-all-trans-polyprenyl-1,4-benzoquinol. 2-Polyprenyl-6-methoxyphenol + Oxygen <=> 2-Methoxy-6-all-trans-polyprenyl-1,4-benzoquinol + H2O (R12658, EC 1.14.13.-). Catalysed by 2-octaprenyl-6-methoxyphenol hydroxylase: HYN69_00285, HYN69_11350.
Step 7: 2-Methoxy-6-all-trans-polyprenyl-1,4-benzoquinol => 5-Methoxy-2-methyl-3-(all-trans-polyprenyl)benzene-1,4-diol. S-Adenosyl-L-methionine + 2-Methoxy-6-all-trans-polyprenyl-1,4-benzoquinol <=> S-Adenosyl-L-homocysteine + 5-Methoxy-2-methyl-3-(all-trans-polyprenyl)benzene-1,4-diol (R09737, EC 2.1.1.201). Catalysed by demethylmenaquinone methyltransferase / 2-methoxy-6-polyprenyl-1,4-benzoquinol methylase: HYN69_17895.
Step 8: 5-Methoxy-2-methyl-3-(all-trans-polyprenyl)benzene-1,4-diol => 3-Demethylubiquinol. Reaction R12067. No gene is listed for this step.
Step 9: 3-Demethylubiquinol => Ubiquinol. S-Adenosyl-L-methionine + 3-Demethylubiquinol <=> S-Adenosyl-L-homocysteine + Ubiquinol (R12657, EC 2.1.1.64). Catalysed by 2-polyprenyl-6-hydroxyphenyl methylase / 3-demethylubiquinone-9 3-methyltransferase: HYN69_16705.

## Further reactions
* Demethylmenaquinol => Menaquinol. Demethylmenaquinol + S-Adenosyl-L-methionine <=> Menaquinol + S-Adenosyl-L-homocysteine (R09736, EC 2.1.1.163). Catalysed by demethylmenaquinone methyltransferase / 2-methoxy-6-polyprenyl-1,4-benzoquinol methylase: HYN69_17895.
* Phylloquinone => Phylloquinol. Phylloquinone + NADH + H+ <=> Phylloquinol + NAD+ (R03816, EC 1.6.5.2). Catalysed by NAD(P)H dehydrogenase (quinone): HYN69_13650; NAD(P)H dehydrogenase (quinone): HYN69_08400.
* Menaquinone => Menaquinol. Menaquinone + H+ + NADH <=> Menaquinol + NAD+ (R02964, EC 1.6.5.2). Catalysed by NAD(P)H dehydrogenase (quinone): HYN69_13650; NAD(P)H dehydrogenase (quinone): HYN69_08400.
* 4-Hydroxybenzoyl-CoA => 4-Hydroxybenzoate. 4-Hydroxybenzoyl-CoA + H2O <=> 4-Hydroxybenzoate + CoA (R01301, EC 3.1.2.23). Catalysed by 4-hydroxybenzoyl-CoA thioesterase: HYN69_07140, HYN69_07225.
* 2-Polyprenyl-6-methoxyphenol + Oxygen <=> 2-Polyprenyl-6-methoxy-1,4-benzoquinone + H2O (R08773, EC 1.14.13.-). Catalysed by 2-octaprenyl-6-methoxyphenol hydroxylase: HYN69_00285, HYN69_11350.
* 2-Polyprenyl-6-methoxy-1,4-benzoquinone + S-Adenosyl-L-methionine <=> 2-Polyprenyl-3-methyl-6-methoxy-1,4-benzoquinone + S-Adenosyl-L-homocysteine (R08774). Catalysed by demethylmenaquinone methyltransferase / 2-methoxy-6-polyprenyl-1,4-benzoquinol methylase: HYN69_17895.
